Urate degradation in Pigmentiphaga litoralis

Class: Purine metabolism. Proteins placed by automatic annotation (unreviewed entries).

Other members. Genes: FHW18_003836 (A0A7Y9IXB7)
